Glyoxylate Metabolism in Robiginitalea biformata HTCC2501
Subsystem of EMBL GEMs Robiginitalea biformata HTCC2501, a genome-scale metabolic model of Robiginitalea biformata HTCC2501. It holds 3 reactions and 2 genes.
The model file names no subsystems; reactions are grouped by the subsystem or pathway that their identifiers have in BiGG, VMH, KEGG or MetaCyc, so a group may be only a fragment of its pathway.

1. Glycerate kinase, EC 2.7.1.31
   ATP + (R)-Glycerate -> 3-Phospho-D-glycerate + ADP + H+  (cytosol)
   Genes: WP_015754453.1

2. Glycolate dehydrogenase (NAD), EC 1.1.1.79
   Glyoxylate + H+ + Nicotinamide adenine dinucleotide - reduced -> Glycolate + Nicotinamide adenine dinucleotide  (cytosol)
   Genes: WP_015754961.1

3. Glycolate dehydrogenase (NADP), EC 1.1.1.79
   Glyoxylate + H+ + Nicotinamide adenine dinucleotide phosphate - reduced -> Glycolate + Nicotinamide adenine dinucleotide phosphate  (cytosol)
   Genes: WP_015754961.1